A KEGG organism pathway
Organism: Yinghuangia sp. ASG 101 (Prokaryotes > Bacteria > Actinomycetota > Yinghuangia)
Derived from the reference map by orthology, which does not show that the pathway is active here.

Reactions:
- 2,3-Dihydroxybenzoate => Enterochelin. 6 ATP + 3 2,3-Dihydroxybenzoate + 3 L-Serine <=> Enterochelin + 6 AMP + 6 Diphosphate (R07644, EC 6.3.2.14). Catalysed by enterobactin synthetase component D / holo-[acyl-carrier protein] synthase: LO772_04610; 2,3-dihydroxybenzoate---[aryl-carrier protein] ligase: LO772_01885.
- Isochorismate => Salicylate. Isochorismate <=> Salicylate + Pyruvate (R06602, EC 4.2.99.21). Catalysed by salicylate synthetase: LO772_29025.

Other genes on the map:
- LO772_01875: amino acid adenylation domain-containing protein [K12240; EC 6.2.1.69]

This pathway is Biosynthesis of siderophore group nonribosomal peptides - Yinghuangia sp. ASG 101.
KEGG pathway yia01053
Class: Metabolism > Metabolism of terpenoids and polyketides
